Organism: Homo sapiens
Evidence: text mining, prediction, high-throughput screens or automatic expansion of pathway diagrams; not curated as such by hand

Text-mined or predicted regulation:
- Transcription factors without a cited paper, each regulates transcription of [this gene product]: CEBPA, CTCF, EGR1, ETS1, FOS, FOXA1, HNF4A, SPI1, TFAP2C [PAZAR, DoRothEA confidence D]; E2F1, RAD21 [ENCODE-proximal]; EBF1, KMT2A [ReMap, DoRothEA confidence D]; STAT1 [PAZAR, ReMap, DoRothEA confidence B]

Target: SMCO4
Identifier: Q9NRQ5
Protein name: Single-pass membrane and coiled-coil domain-containing protein 4